Valine, leucine, and isoleucine metabolism in Brachymonas chironomi DSM 19884
Subsystem of EMBL GEMs Brachymonas chironomi DSM 19884, a genome-scale metabolic model of Brachymonas chironomi DSM 19884. It holds 18 reactions and 14 genes.
The model file names no subsystems; reactions are grouped by the subsystem or pathway that their identifiers have in BiGG, VMH, KEGG or MetaCyc, so a group may be only a fragment of its pathway.

1. 3-hydroxyisobutyryl-CoA hydrolase, EC 3.1.2.4
   H2O + (S)-3-Hydroxyisobutyryl-CoA -> CoA + H+ + 3-Hydroxy-2-methylpropanoate  (cytosol)

2. 3-hydroxyisobutyrate dehydrogenase, EC 1.1.1.35
   NAD+ + 3-Hydroxy-2-methylpropanoate -> H+ + NADH + (S)-Methylmalonate semialdehyde  (cytosol)
   Genes: WP_018716099.1

3. Acetolactate synthase, EC 2.2.1.6
   H+ + 2 Pyruvate -> (S)-2-Acetolactate + CO2  (cytosol)
   Genes: WP_018715471.1 and WP_026320669.1

4. Ketol-acid reductoisomerase (2,3-dihydroxy-3-methylbutanoate), EC 1.1.1.86
   (R)-2,3-Dihydroxy-3-methylbutanoate + NADP+ <-> (S)-2-Acetolactate + H+ + NADPH  (cytosol)
   Genes: WP_018715472.1

5. Acyl CoA dehydrogenase  isobutyryl CoA, EC 1.3.99.2
   O2 + 2 Isobutyryl-CoA -> 2 H2O + 2 2-Methylprop-2-enoyl-CoA  (cytosol)
   Genes: WP_018716100.1

6. Dihydroxy-acid dehydratase (2,3-dihydroxy-3-methylbutanoate), EC 4.2.1.9
   (R)-2,3-Dihydroxy-3-methylbutanoate -> 3-Methyl-2-oxobutanoate + H2O  (cytosol)
   Genes: WP_018714611.1 or WP_026320459.1

7. 2-isopropylmalate synthase, EC 2.3.3.13
   3-Methyl-2-oxobutanoate + Acetyl-CoA + H2O -> 3-Carboxy-3-hydroxy-4-methylpentanoate + CoA + H+  (cytosol)
   Genes: WP_018715475.1

8. 2-isopropylmalate hydratase, EC 4.2.1.33
   2-Isopropylmaleate + H2O <-> 3-Carboxy-3-hydroxy-4-methylpentanoate  (cytosol)
   Genes: WP_018715158.1 or (WP_018715156.1 and WP_018715158.1)

9. Valine transaminase, EC 2.6.1.6
   2-Oxoglutarate + L-Valine <-> 3-Methyl-2-oxobutanoate + L-Glutamate  (cytosol)
   Genes: WP_018714639.1

10. Isoleucine transaminase, EC 2.6.1.42
   2-Oxoglutarate + L-Isoleucine <-> (S)-3-Methyl-2-oxopentanoate + L-Glutamate  (cytosol)
   Genes: WP_018714639.1

11. Leucine transaminase (irreversible), EC 2.6.1.67
   4-Methyl-2-oxopentanoate + L-Glutamate -> 2-Oxoglutarate + L-Leucine  (cytosol)
   Genes: WP_018714639.1

12. 3-isopropylmalate dehydrogenase, EC 1.1.1.85
   3-Carboxy-2-hydroxy-4-methylpentanoate + NAD+ -> 3-Carboxy-4-methyl-2-oxopentanoate + H+ + NADH  (cytosol)
   Genes: WP_018715155.1

13. 2-Oxo-4-methyl-3-carboxypentanoate decarboxylation, EC 1.1.1.85
   3-Carboxy-4-methyl-2-oxopentanoate + H+ -> 4-Methyl-2-oxopentanoate + CO2  (cytosol)
   Genes: none (spontaneous)

14. 3-isopropylmalate dehydratase, EC 4.2.1.33
   3-Carboxy-2-hydroxy-4-methylpentanoate <-> 2-Isopropylmaleate + H2O  (cytosol)
   Genes: WP_018715158.1 or (WP_018715156.1 and WP_018715158.1)

15. L-threonine deaminase, EC 4.3.1.19
   L-Threonine -> 2-Oxobutanoate + Ammonium  (cytosol)
   Genes: WP_018715154.1 or WP_018715260.1

16. 2-aceto-2-hydroxybutanoate synthase, EC 2.2.1.6
   2-Oxobutanoate + H+ + Pyruvate -> (S)-2-Aceto-2-hydroxybutanoate + CO2  (cytosol)
   Genes: WP_018715471.1 and WP_026320669.1

17. Ketol-acid reductoisomerase (2-Acetolactate), EC 1.1.1.86
   (S)-2-Aceto-2-hydroxybutanoate + H+ + NADPH <-> (R)-2,3-Dihydroxy-3-methylpentanoate + NADP+  (cytosol)
   Genes: WP_018715472.1

18. Dihydroxy-acid dehydratase (2,3-dihydroxy-3-methylpentanoate), EC 4.2.1.9
   (R)-2,3-Dihydroxy-3-methylpentanoate -> (S)-3-Methyl-2-oxopentanoate + H2O  (cytosol)
   Genes: WP_018714611.1 or WP_026320459.1